Organism: Saccharomyces cerevisiae S288C

Components:
1. HTB2 (Histone H2B.2, UniProt P02294)
2. HTA2 (Histone H2A.2, UniProt P04912)
3. HHT1 (Histone H3, UniProt P61830)
4. TBF1 (Protein TBF1, UniProt Q02457)
5. ABF2 (ARS-binding factor 2, mitochondrial, UniProt Q02486)

Evidence: machine learning method evidence used in automatic assertion (ECO:0008004)

Complex: Predicted complex ABF2-HHT1-HTA2-HTB2 and others
Complex Portal accession: CPX-27853